A KEGG organism pathway
Organism: Utexia brackfieldae (Prokaryotes > Bacteria > other Gammaproteobacteria > Utexia)
Derived from the reference map by orthology, which does not show that the pathway is active here.
Only part of this genome's gene assignments is listed here.

## Genes
- mraY (RHO15_04170): phospho-N-acetylmuramoyl-pentapeptide-transferase [K01000; EC 2.7.8.13]
- alr (RHO15_03770): alanine racemase [K01775; EC 5.1.1.1]
- murF (RHO15_04165): UDP-N-acetylmuramoyl-tripeptide--D-alanyl-D-alanine ligase [K01929; EC 6.3.2.10]
- murG (RHO15_04185): UDP-N-acetylglucosamine--N-acetylmuramyl-(pentapeptide) pyrophosphoryl-undecaprenol N-acetylglucosamine transferase [K02563; EC 2.4.1.227]

Name of this pathway: Vancomycin resistance - Utexia brackfieldae
KEGG pathway ubr01502
Class: Human Diseases > Drug resistance: antimicrobial

Vancomycin (VCM) is a glycopeptide antibiotic agent that inhibits the synthesis of peptidolgycan in the production of bacterial cell walls. It is active in most Gram-positive bacteria and acts by binding to the D-Ala-D-Ala C-terminus of pentapeptide, thus blocking the addition of subunits to the peptidoglycan backbone. The resistance to VCM was first described among enterococci in the late 1980s in Europe. Subsequently, vancomycin-resistant enteococci (VRE) have been observed in many countries. The genes encoding resistance are carried on plasmids that can tranfer themselves from cell to cell and on tranponsons that can jump from plamids to the chromosome. Up to now, at least six resistance operon types are characterized, namely VanA, VanB, VanC, VanD, VanE and VanG. The VanA and VanB operons are detected on plasmids or in the chromosome, whereas the rest are found in the chromosome. In addition, Streptomyces, which is non-pathogenic, non-glycopeptide-producing actinomycete, also shows high-level resistance to VCM. In Streptomyces, novel genes (vanK and vanJ) are characterized with no counterparts found in the resistance clusters of pathogenic bacteria. The expression of vancomycin resistance pathway is induced by the VanS-VanR two component system, and D-Ala-D-Lac or D-Ala-D-Ser dipsipeptides are formed in place of D-Ala-D-Ala dipeptide. Thus, VCM cannot bind to pentadepsipeptide[D-Lac] or pentadepsipeptide[D-Ser]. The D-Ala-D-Lac variation shows high levels of resistance to VCM, especially in VanA type, wheras the D-Ala-D-Ser variation shows low levels of resistance. The modified pepidoglycan can interact with cross-linking enzymes (PBPs), thus cell wall is successfully formed.
